Malonyl-CoA biosynthesis in Phytophthora ramorum

Class: Lipid metabolism. Proteins placed by automatic annotation (unreviewed entries).

Sub-pathway: malonyl-CoA from acetyl-CoA
Step 1 of 1: biotin carboxylase (EC 6.3.4.14); acetyl-CoA carboxylase (EC 6.4.1.2). Genes: Phyra81751 (H3GWA7)
  N(6)-biotinyl-L-lysyl-[protein] + hydrogencarbonate + ATP = N(6)-carboxybiotinyl-L-lysyl-[protein] + ADP + phosphate + H(+) [RHEA:13501]
  hydrogencarbonate + acetyl-CoA + ATP = malonyl-CoA + ADP + phosphate + H(+) [RHEA:11308]
